Benzoate degradation - Paucilactobacillus oligofermentans
KEGG pathway lol00362
Organism: Paucilactobacillus oligofermentans (Prokaryotes > Bacteria > Bacilli > Paucilactobacillus)
Projected from a reference pathway through KEGG orthologs, so not all of it need apply to this organism.
Class: Metabolism > Xenobiotics biodegradation and metabolism

Reactions
2-Hydroxymuconate <=> gamma-Oxalocrotonate (R03966, EC 5.3.2.6). Catalysed by 4-oxalocrotonate tautomerase: LACOL_0890.
2-Carboxy-2,5-dihydro-5-oxofuran-2-acetate <=> 2-Oxo-2,3-dihydrofuran-5-acetate. 2-Carboxy-2,5-dihydro-5-oxofuran-2-acetate <=> 2-Oxo-2,3-dihydrofuran-5-acetate + CO2 (R03470, EC 4.1.1.44). Catalysed by 4-carboxymuconolactone decarboxylase: LACOL_1092, LACOL_1101.
(S)-3-Hydroxybutanoyl-CoA => Acetoacetyl-CoA. (S)-3-Hydroxybutanoyl-CoA + NADP+ <=> Acetoacetyl-CoA + NADPH + H+ (R01976, EC 1.1.1.157). Catalysed by 3-hydroxybutyryl-CoA dehydrogenase: LACOL_1403.
